MapMan bin: Multi-process regulation > phosphatidylinositol and inositol phosphate system > biosynthesis > inositol phosphate kinase activities > inositol pentakisphosphate kinase (IPK1)
Species: Lotus japonicus
Database: MapMan bin assignment (MapMan store resource 543)
Identifier: 27.6.1.5.1
Parent bin: Multi-process regulation > phosphatidylinositol and inositol phosphate system > biosynthesis > inositol phosphate kinase activities

Genes assigned to this bin (2):
- lotjagi1g1v0421700
- lotjagi5g1v0012800
